One subsystem of EMBL GEMs Aquimarina agarilytica ZC1, a genome-scale metabolic model of Aquimarina agarilytica ZC1: 4 reactions and 5 genes.
The model file names no subsystems; reactions are grouped by the subsystem or pathway that their identifiers have in BiGG, VMH, KEGG or MetaCyc, so a group may be only a fragment of its pathway.

- L-Malate + NADP+ → CO2 + NADPH + Pyruvate in the cytosol. Malic enzyme (NADP) (EC 1.1.1.40), encoded by WP_010179763.1.
- H2O + Diphosphate → H+ + 2 Phosphate in the cytosol. Inorganic diphosphatase (EC 3.6.1.1), encoded by WP_010178698.1 or WP_010179436.1 or WP_010179726.1.
- H2O + Inorganic triphosphate → H+ + Phosphate + Diphosphate in the cytosol. Inorganic triphosphatase (EC 3.6.1.25), encoded by WP_010179436.1 or WP_010179726.1.
- CO2 + H2O + Phosphoenolpyruvate → H+ + Oxaloacetate + Phosphate in the cytosol. Phosphoenolpyruvate carboxylase (EC 4.1.1.31), encoded by WP_010179305.1.

Genes: WP_010179763.1, WP_010178698.1, WP_010179436.1, WP_010179726.1, WP_010179305.1

Subsystem: Anaplerotic Reactions